Lipopolysaccharide biosynthesis in Waddlia chondrophila WSU 86-1044

Class: Bacterial outer membrane biogenesis. Proteins placed by automatic annotation (unreviewed entries).

Member: 3-deoxy-8-phosphooctulonate synthase (EC 2.5.1.55). Genes: kdsA (wcw_1550, D6YS54)
  D-arabinose 5-phosphate + phosphoenolpyruvate + H2O = 3-deoxy-alpha-D-manno-2-octulosonate-8-phosphate + phosphate [RHEA:14053]
Member: 3-deoxy-manno-octulosonate cytidylyltransferase (EC 2.7.7.38). Genes: kdsB (wcw_1107, D6YWF3)
  3-deoxy-alpha-D-manno-oct-2-ulosonate + CTP = CMP-3-deoxy-beta-D-manno-octulosonate + diphosphate [RHEA:23448]
